DTTP biosynthesis in Micromonospora arida

Class: Pyrimidine metabolism. Proteins placed by automatic annotation (unreviewed entries).

Member: thymidylate synthase (FAD) (EC 2.1.1.148). Genes: thyX (DLJ58_05260, A0A3N9XI07)
  dUMP + (6R)-5,10-methylene-5,6,7,8-tetrahydrofolate + NADPH + H(+) = dTMP + (6S)-5,6,7,8-tetrahydrofolate + NADP(+) [RHEA:29043]
